7-cyano-7-deazaguanine biosynthesis in Parahaemophilus pittmaniae

Class: Purine metabolism. Proteins placed by automatic annotation (unreviewed entries).

Member: 6-carboxytetrahydropterin synthase (EC 4.1.2.50). Genes: queD (NCTC13335_01441, A0A377J196)
  7,8-dihydroneopterin 3'-triphosphate + H2O = 6-carboxy-5,6,7,8-tetrahydropterin + triphosphate + acetaldehyde + 2 H(+) [RHEA:27966]
Member: 7-carboxy-7-deazaguanine synthase (EC 4.3.99.3). Genes: queE (NCTC13335_01440, A0A377IZ50)
  6-carboxy-5,6,7,8-tetrahydropterin + H(+) = 7-carboxy-7-carbaguanine + NH4(+) [RHEA:27974]
Member: 7-cyano-7-deazaguanine synthase (EC 6.3.4.20). Genes: queC (NCTC13335_01442, A0A377IZZ8)
  7-carboxy-7-carbaguanine + NH4(+) + 2 ATP = 7-cyano-7-carbaguanine + 2 AMP + 2 diphosphate + 2 H(+) [RHEA:27982]
